Pathway: Ascorbate and aldarate metabolism - Vagococcus coleopterorum
KEGG pathway vah00053
Organism: Vagococcus coleopterorum (Prokaryotes > Bacteria > Bacilli > Vagococcus)
Projected from a reference pathway through KEGG orthologs, so not all of it need apply to this organism.
Only part of this genome's gene assignments is listed here.
Class: Metabolism > Carbohydrate metabolism

## Ascorbate degradation, ascorbate => D-xylulose-5P (module M00550, complete in this genome)
1) Ascorbate => L-Ascorbate 6-phosphate. Protein N(pi)-phospho-L-histidine + Ascorbate <=> Protein histidine + L-Ascorbate 6-phosphate (R07671, EC 2.7.1.194). Catalysed by ascorbate PTS system EIIA or EIIAB component: G7081_06875, G7081_06945; ascorbate PTS system EIIB component: G7081_06870, G7081_06935.
2) L-Ascorbate 6-phosphate => 3-Dehydro-L-gulonate 6-phosphate. L-Ascorbate 6-phosphate + H2O <=> 3-Dehydro-L-gulonate 6-phosphate (R07677, EC 3.1.1.-). Catalysed by L-ascorbate 6-phosphate lactonase: ulaG (G7081_06950).
3) 3-Dehydro-L-gulonate 6-phosphate => L-Xylulose 5-phosphate. 3-Dehydro-L-gulonate 6-phosphate + H+ <=> L-Xylulose 5-phosphate + CO2 (R07125, EC 4.1.1.85). Catalysed by 3-dehydro-L-gulonate-6-phosphate decarboxylase: G7081_06930.
4) L-Xylulose 5-phosphate => L-Ribulose 5-phosphate. L-Ribulose 5-phosphate <=> L-Xylulose 5-phosphate (R03244, EC 5.1.3.22). Catalysed by L-ribulose-5-phosphate 3-epimerase: G7081_06925.
5) L-Ribulose 5-phosphate <=> D-Xylulose 5-phosphate (R05850, EC 5.1.3.4). Catalysed by L-ribulose-5-phosphate 4-epimerase: araD (G7081_06920).

## Further reactions
D-Glucuronolactone <=> D-Glucarate. D-Glucuronolactone + NAD+ + 2 H2O <=> D-Glucarate + NADH + H+ (R02957, EC 1.2.1.3). Catalysed by aldehyde dehydrogenase (NAD+): G7081_02965.
2,5-Dioxopentanoate <=> 2-Oxoglutarate. 2,5-Dioxopentanoate + NADP+ + H2O <=> 2-Oxoglutarate + NADPH + H+ (R00264, EC 1.2.1.3). Catalysed by aldehyde dehydrogenase (NAD+): G7081_02965.

## Modules complete in this genome
Ascorbate degradation, ascorbate => D-xylulose-5P (M00550)
